A KEGG organism pathway
Organism: Mycobacterium shinjukuense (Prokaryotes > Bacteria > Actinomycetota > Mycobacterium)
Derived from the reference map by orthology, which does not show that the pathway is active here.

Genes:
MSHI_22810: single-stranded DNA-binding protein [K03111]
ssb (MSHI_35870): single-stranded DNA-binding protein [K03111]
recF (MSHI_35330): DNA replication and repair protein RecF [K03629]
recO (MSHI_08430): DNA repair protein RecO [K03584]
recR (MSHI_36910): recombination protein RecR [K06187]
recA (MSHI_20890): protein RecA [K03553]
polA (MSHI_15750): DNA polymerase I [K02335; EC 2.7.7.7]
ruvA (MSHI_19550): Holliday junction ATP-dependent DNA helicase RuvA [K03550]
ruvB (MSHI_19540): Holliday junction ATP-dependent DNA helicase RuvB [K03551; EC 5.6.2.4]
ruvC (MSHI_19560): crossover junction endodeoxyribonuclease RuvC [K01159; EC 3.1.21.10]
recG (MSHI_07030): ATP-dependent DNA helicase RecG [K03655; EC 5.6.2.4]
recB (MSHI_28130): RecBCD enzyme subunit RecB [K03582; EC 3.1.11.5]
recC (MSHI_28120): RecBCD enzyme subunit RecC [K03583; EC 3.1.11.5]
recD (MSHI_28140): RecBCD enzyme subunit RecD [K03581; EC 3.1.11.5]
dnaE1 (MSHI_16450): DNA polymerase III subunit alpha [K02337; EC 2.7.7.7]
dnaN (MSHI_35320): DNA polymerase III subunit beta [K02338; EC 2.7.7.7]
dnaX (MSHI_36850): DNA polymerase III subunit gamma/tau [K02343; EC 2.7.7.7]
MSHI_07950: hypothetical protein [K02340; EC 2.7.7.7]
MSHI_37850: DNA polymerase [K02341; EC 2.7.7.7]
MSHI_10820: hypothetical protein [K02342; EC 2.7.7.7]
dnaQ (MSHI_36950): DNA polymerase III subunit epsilon [K02342; EC 2.7.7.7]
priA_2 (MSHI_18090): putative primosomal protein N' [K04066; EC 5.6.2.4]

Name of this pathway: Homologous recombination - Mycobacterium shinjukuense
KEGG pathway mshj03440
Class: Genetic Information Processing > Replication and repair
